Pathway: Flagellar assembly - Candidatus Tremblaya princeps PCVAL
KEGG pathway tpq02040
Organism: Candidatus Tremblaya princeps PCVAL (Prokaryotes > Bacteria > Betaproteobacteria > Tremblayella)
Projected from a reference pathway through KEGG orthologs, so not all of it need apply to this organism.
Only part of this genome's gene assignments is listed here.
Class: Cellular Processes > Cell motility

Genes
- rpoD (TCP_140): RNA polymerase primary sigma factor [K03086]
